Nitrate reduction (assimilation) in Thyridium curvatum

Class: Nitrogen metabolism. Proteins placed by automatic annotation (unreviewed entries).

Member: nitrite reductase [NAD(P)H] (EC 1.7.1.4); nitrite reductase (NADH) (EC 1.7.1.15). Genes: E0L32_001344 (A0A507ARQ8)
  NH4(+) + 3 NAD(+) + 2 H2O = nitrite + 3 NADH + 5 H(+) [RHEA:24628]
  NH4(+) + 3 NADP(+) + 2 H2O = nitrite + 3 NADPH + 5 H(+) [RHEA:24632]
